Organism: Mesobacillus zeae. Proteins placed by automatic annotation (unreviewed entries).

Other members. Genes: lspA (D1970_03580, A0A398BGZ0)

Pathway: lipoprotein biosynthesis (signal peptide cleavage) (protein modification) in Mesobacillus zeae.
